LPS lipid A biosynthesis in Flagellimonas eckloniae

Class: Bacterial outer membrane biogenesis. Proteins placed by automatic annotation (unreviewed entries).

Member: UDP-3-O-(3-hydroxymyristoyl)glucosamine N-acyltransferase (EC 2.3.1.191). Genes: lpxD (AAY42_04105, A0A0N8WFN2)
  a UDP-3-O-[(3R)-3-hydroxyacyl]-alpha-D-glucosamine + a (3R)-hydroxyacyl-[ACP] = a UDP-2-N,3-O-bis[(3R)-3-hydroxyacyl]-alpha-D-glucosamine + holo-[ACP] + H(+) [RHEA:53836]
